# Candidatus Saccharibacteria bacterium RAAC3_TM7_1

Carbohydrate-active enzymes of this genome, by CAZy family (locus or protein name [GenBank protein]).
Taxonomy ID: 1394711
Lineage: cellular organisms; Bacteria; Bacteria incertae sedis; Bacteria candidate phyla; Candidatus Saccharimonadota; unclassified Candidatus Saccharimonadota
Glycoside Hydrolases (GH) in 6 proteins; GlycosylTransferases (GT) in 18 proteins; Carbohydrate-Binding Modules (CBM) in 1 proteins

GH1 (1): RAAC3_TM7C00001G0619 [AHB42465.1]
GH15 (1): RAAC3_TM7C00001G0754 [AHB42594.1]
GH37 (1): RAAC3_TM7C00001G0960 [AHB42796.1]
GH57 (1): RAAC3_TM7C00001G0753 [AHB42593.1]
GH81 (1): RAAC3_TM7C00001G0645 [AHB42489.1]
GHnc (1): RAAC3_TM7C00001G0065 [AHB41938.1]
GT2 (3): RAAC3_TM7C00001G0287 [AHB42149.1]; RAAC3_TM7C00001G0642 [AHB42487.1]; RAAC3_TM7C00001G0742 [AHB42582.1]
GT4 (9): RAAC3_TM7C00001G0283 [AHB42145.1]; RAAC3_TM7C00001G0298 [AHB42160.1]; RAAC3_TM7C00001G0310 [AHB42172.1]; RAAC3_TM7C00001G0674 [AHB42517.1]; RAAC3_TM7C00001G0675 [AHB42518.1]; RAAC3_TM7C00001G0752 [AHB42592.1]; RAAC3_TM7C00001G0074 [AHB41947.1]; RAAC3_TM7C00001G0296 [AHB42158.1]; RAAC3_TM7C00001G0297 [AHB42159.1]
GT8 (1): RAAC3_TM7C00001G0301 [AHB42163.1]
GT20 (1): RAAC3_TM7C00001G0736 [AHB42577.1]
GT28 (1): RAAC3_TM7C00001G0629 (possible fragment) [AHB42475.1]
GT51 (2): RAAC3_TM7C00001G0180 [AHB42046.1]; RAAC3_TM7C00001G0831 [AHB42669.1]
GT119 (1): RAAC3_TM7C00001G0628 [AHB42474.1]
CBM50 (1): RAAC3_TM7C00001G0047 [AHB41920.1]